Organism: Streptomyces radiopugnans. Proteins placed by automatic annotation (unreviewed entries).

Other members. Genes: pup (SAMN05216481_11513, A0A1H9IQX2), prcA (SAMN05216481_11515, A0A1H9IQY3), pafA (SAMN05216481_11518, A0A1H9IR53), prcB (SAMN05216481_11514, A0A1H9IR62)

Pathway: proteasomal Pup-dependent pathway (protein degradation) in Streptomyces radiopugnans.
